A KEGG organism pathway
Organism: Paenibacillus nitricinens (Prokaryotes > Bacteria > Bacilli > Paenibacillus)
Genes are placed on KEGG's reference pathway by orthology. The organism may not use every step.
Only part of this genome's gene assignments is listed here.

[Reactions]
* Pyruvate => (S)-2-Acetolactate. (S)-2-Acetolactate + CO2 <=> 2 Pyruvate (R00226, EC 2.2.1.6). Catalysed by acetolactate synthase I/III small subunit: ilvN (ACN6KS_06650).
* Butanal => Butanoyl-CoA. Butanal + CoA + NAD+ <=> Butanoyl-CoA + NADH + H+ (R01172, EC 1.2.1.10). Catalysed by acetaldehyde dehydrogenase / alcohol dehydrogenase: adhE (ACN6KS_21595).

Name of this pathway: Butanoate metabolism - Paenibacillus nitricinens
KEGG pathway pnj00650
Class: Metabolism > Carbohydrate metabolism
